EMBL GEMs Rhizobium favelukesii LPU83: Folate Metabolism
Organism: Rhizobium favelukesii LPU83
12 reactions and 13 genes.
The model file names no subsystems; reactions are grouped by the subsystem or pathway that their identifiers have in BiGG, VMH, KEGG or MetaCyc, so a group may be only a fragment of its pathway.

1. Folate reductase (FOLR2), EC 1.5.1.3
   NADPH + Folate → 7,8-Dihydrofolate + NADP+  (cytosol)
   Genes: WP_082321317.1

2. Glycolaldehyde dehydrogenase (GCALDD), EC 1.2.1.21
   Glycolaldehyde + H2O + NAD+ → Glycolate + 2 H+ + NADH  (cytosol)
   Genes: WP_024313656.1 or WP_024318191.1

3. 2-amino-4-hydroxy-6-hydroxymethyldihydropteridine diphosphokinase (HPPK)
   ATP + 2 Amino 4 hydroxy 6 hydroxymethyl 7 8 dihydropteridine → AMP + H+ + 2 Amino 4 hydroxy 6 hydroxymethyl 7 8 dihydropteridine diphosphate  (cytosol)
   Genes: WP_024312776.1

4. Dihydropteroate synthase (FOLD3), EC 2.5.1.15
   4-Aminobenzoate + 2 Amino 4 hydroxy 6 hydroxymethyl 7 8 dihydropteridine diphosphate → Dihydropteroate + Diphosphate  (cytosol)
   Genes: WP_082321258.1

5. Methylenetetrahydrofolate dehydrogenase (NADP) (MTHFD), EC 1.5.1.5
   5,10-Methylenetetrahydrofolate + NADP+ ⇌ 5,10-Methenyltetrahydrofolate + NADPH  (cytosol)
   Genes: WP_024312991.1 or WP_024315635.1

6. Methenyltetrahydrofolate cyclohydrolase (MTHFC), EC 3.5.4.9
   H2O + 5,10-Methenyltetrahydrofolate ⇌ 10-Formyltetrahydrofolate + H+  (cytosol)
   Genes: WP_024312991.1 or WP_024313926.1 or WP_024315635.1

7. Formyltetrahydrofolate deformylase (FTHFD), EC 3.5.1.10
   10-Formyltetrahydrofolate + H2O → Formate + H+ + 5,6,7,8-Tetrahydrofolate  (cytosol)
   Genes: WP_024313392.1 or WP_024315636.1

8. Formate-tetrahydrofolate ligase (FTHFLi), EC 6.3.4.3
   ATP + Formate + 5,6,7,8-Tetrahydrofolate → 10-Formyltetrahydrofolate + ADP + Phosphate  (cytosol)
   Genes: WP_024313926.1

9. Tetrahydrofolate aminomethyltransferase (THFAT), EC 2.1.2.10
   H2O + 5,10-Methenyltetrahydrofolate → 5-Formyltetrahydrofolate + H+  (cytosol)
   Genes: WP_024316611.1

10. 5 formethyltetrahydrofolate cyclo ligase (FTHFCL), EC 6.3.3.2
   5-Formyltetrahydrofolate + ATP → ADP + 5,10-Methenyltetrahydrofolate + Phosphate  (cytosol)
   Genes: WP_082321236.1

11. 5,10-methylenetetrahydrofolate reductase (NADH) (MTHFR2), EC 1.5.1.20
   2 H+ + 5,10-Methylenetetrahydrofolate + NADH → 5-Methyltetrahydrofolate + NAD+  (cytosol)
   Genes: WP_024313642.1

12. 5,10-methylenetetrahydrofolate reductase (NADH) (MTHFR2_1), EC 1.5.1.20
   H+ + 5,10-Methylenetetrahydrofolate + NADH → 5-Methyltetrahydrofolate + NAD+  (cytosol)
   Genes: WP_024313642.1